propanoate fermentation to 2-methylbutanoate in Dictyota dichotoma
Subsystem of 16bestgem Dictyota dichotoma MALE, a genome-scale metabolic model of Dictyota dichotoma. It holds 3 reactions and 9 genes.

1. (2S,3S)-3-hydroxy-2-methylbutanoyl-CoA:NAD+ oxidoreductase (1.1.1.178-RXN)
   NAD+ + (2S,3S)-3-hydroxy-2-methylbutanoyl-CoA <=> H+ + NADH + 2-methylacetoacetyl-CoA  (cytosol)
   Genes: D_dichotoma_M_contig1186_1489_1

2. Propanoyl-CoA:acetyl-CoA C-acyltransferase (METHYLACETOACETYLCOATHIOL-RXN)
   2-methylacetoacetyl-CoA + CoA <=> propanoyl-CoA + acetyl-CoA  (cytosol)
   Genes: (D_dichotoma_M_contig1309_2389_1) or (D_dichotoma_M_contig2821_9759_1) or (D_dichotoma_M_contig2060_6614_1) or (D_dichotoma_M_contig210_6862_1) or (D_dichotoma_M_contig959_20292_1) or (D_dichotoma_M_contig547_16101_1)

3. 2-methylacyl-CoA dehydrogenase (2-METHYLACYL-COA-DEHYDROGENASE-RXN)
   (2S)-2-methylbutanoyl-CoA + an oxidized electron-transfer flavoprotein + H+ <=> (E)-2-methylcrotonoyl-CoA + a reduced electron-transfer flavoprotein  (cytosol)
   Genes: (D_dichotoma_M_contig615_17048_1) or (D_dichotoma_M_contig2006_6352_1)